Cell wall organisation > cell wall proteins > hydroxyproline-rich glycoprotein activities > arabinogalactan-protein activities > classical arabinogalactan protein
Fragaria vesca, MapMan bin assignment (PLAZA 5.0)

Identifier: 21.4.1.1.1
Parent bin: Cell wall organisation > cell wall proteins > hydroxyproline-rich glycoprotein activities > arabinogalactan-protein activities

Genes assigned to this bin (6):
- FvH4_1g20060
- FvH4_2g24771
- FvH4_3g29120
- FvH4_3g32420
- FvH4_4g17060
- FvH4_6g15790
